Target: Prpf38b
Organism: Mus musculus (translated from human by orthology)
Identifier: Q80SY5
Protein name: Pre-mRNA-splicing factor 38B

Regulation collected from pathway and interaction resources:
Atm (Serine-protein kinase ATM) acts on Prpf38b [SPIKE; PMID 17525332]
Myc (Myc proto-oncogene protein) activates Prpf38b [SPIKE; PMID 17093053]
Binding partners, no direction known: Ywhag [DOMINO, HINT, HPRD, SPIKE; PMID 15324660, 17353931, 17145710]